Protein modification > phosphorylation > CMGC protein kinase superfamily > CK-II protein kinase heterodimer
Marchantia polymorpha, MapMan bin assignment (PLAZA 5.0)

Identifier: 18.4.3.9
Parent bin: Protein modification > phosphorylation > CMGC protein kinase superfamily
Child terms with annotated genes: Protein modification > phosphorylation > CMGC protein kinase superfamily > CK-II protein kinase heterodimer > catalytic subunit alpha (1); Protein modification > phosphorylation > CMGC protein kinase superfamily > CK-II protein kinase heterodimer > regulatory subunit beta (1)

Protein modification > phosphorylation > CMGC protein kinase superfamily > CK-II protein kinase heterodimer > catalytic subunit alpha (1):
- Mapoly0081s0083

Protein modification > phosphorylation > CMGC protein kinase superfamily > CK-II protein kinase heterodimer > regulatory subunit beta (1):
Mapoly0023s0136
